Carbohydrate metabolism > nucleotide sugar biosynthesis > UDP-N-acetylglucosamine biosynthesis > salvage biosynthesis > N-acetylglucosamine kinase
Brachypodium distachyon, MapMan bin assignment (PLAZA 5.0)

Identifier: 3.13.9.2.1
Parent bin: Carbohydrate metabolism > nucleotide sugar biosynthesis > UDP-N-acetylglucosamine biosynthesis > salvage biosynthesis

Genes assigned to this bin (2):
- LOC100825627 (N-acetyl-D-glucosamine kinase)
- LOC100831806 (N-acetyl-D-glucosamine kinase)
